# PI4KB
Organism: Homo sapiens
Evidence: text mining, prediction, high-throughput screens or automatic expansion of pathway diagrams; not curated as such by hand
Identifier: Q9UBF8
Protein name: Phosphatidylinositol 4-kinase beta

Text-mined or predicted regulation:
- EGF (Pro-epidermal growth factor) acts on PI4KB [BEL-Large-Corpus; PMID 17081983]
- Transcription factors without a cited paper, each regulates transcription of PI4KB: CTCF, ETS1, FOS, FOXA1, GATA3, MITF, STAT1, TFAP2C [PAZAR, DoRothEA confidence D]; ZNF584 [ReMap, DoRothEA confidence D]
- Phosphorylation at Ser511 by EGF [BEL-Large-Corpus; PMID 17081983]